Pathway: Carbon fixation in photosynthetic organisms - Clostridium manihotivorum
KEGG pathway cmah00710
Organism: Clostridium manihotivorum (Prokaryotes > Bacteria > Clostridia > Clostridium)
The steps and any description are KEGG's general ones. This genome's genes are matched to them by orthology.
Class: Metabolism > Energy metabolism

Reductive pentose phosphate cycle (Calvin cycle) (module M00165, partly present):
1. CO2 + D-Ribulose 1,5-bisphosphate => 3-Phospho-D-glycerate. Reaction R00024. No gene is listed for this step.
2. 3-Phospho-D-glycerate => 3-Phospho-D-glyceroyl phosphate. ATP + 3-Phospho-D-glycerate <=> ADP + 3-Phospho-D-glyceroyl phosphate (R01512, EC 2.7.2.3). Catalysed by phosphoglycerate kinase: pgk (C1I91_24765).
3. 3-Phospho-D-glyceroyl phosphate => D-Glyceraldehyde 3-phosphate. D-Glyceraldehyde 3-phosphate + Orthophosphate + NAD+ <=> 3-Phospho-D-glyceroyl phosphate + NADH + H+ (R01061, EC 1.2.1.12). Catalysed by glyceraldehyde 3-phosphate dehydrogenase (phosphorylating): gap (C1I91_17855), gap (C1I91_24770).
4. D-Glyceraldehyde 3-phosphate <=> Glycerone phosphate (R01015, EC 5.3.1.1). Catalysed by triosephosphate isomerase (TIM): C1I91_24760.
5. D-Glyceraldehyde 3-phosphate + Glycerone phosphate => D-Fructose 1,6-bisphosphate. D-Fructose 1,6-bisphosphate <=> Glycerone phosphate + D-Glyceraldehyde 3-phosphate (R01068, EC 4.1.2.13). Catalysed by fructose-bisphosphate aldolase, class II: fba (C1I91_25030).
6. D-Fructose 1,6-bisphosphate => D-Fructose 6-phosphate. Reaction R00762. No gene is listed for this step.
7. D-Fructose 6-phosphate + D-Glyceraldehyde 3-phosphate <=> D-Erythrose 4-phosphate + D-Xylulose 5-phosphate (R01067, EC 2.2.1.1). Catalysed by transketolase: tkt (C1I91_17740), tkt (C1I91_19690), C1I91_26980, C1I91_26985.
8. D-Erythrose 4-phosphate + Glycerone phosphate => Sedoheptulose 1,7-bisphosphate. Sedoheptulose 1,7-bisphosphate <=> Glycerone phosphate + D-Erythrose 4-phosphate (R01829, EC 4.1.2.13). Catalysed by fructose-bisphosphate aldolase, class II: fba.
9. From the product of step 7: D-Erythrose 4-phosphate + D-Fructose 6-phosphate => Sedoheptulose 7-phosphate + D-Glyceraldehyde 3-phosphate. Sedoheptulose 7-phosphate + D-Glyceraldehyde 3-phosphate <=> D-Erythrose 4-phosphate + D-Fructose 6-phosphate (R08575, EC 2.2.1.2). Catalysed by transaldolase: fsa (C1I91_17745), fsa (C1I91_19695).
10. From the product of step 8: Sedoheptulose 1,7-bisphosphate => Sedoheptulose 7-phosphate. Reaction R01845. No gene is listed for this step.
11. Sedoheptulose 7-phosphate + D-Glyceraldehyde 3-phosphate <=> D-Ribose 5-phosphate + D-Xylulose 5-phosphate (R01641, EC 2.2.1.1). Catalysed by transketolase: tkt, C1I91_26980, C1I91_26985.
12. D-Ribose 5-phosphate <=> D-Ribulose 5-phosphate (R01056, EC 5.3.1.6). Catalysed by ribose 5-phosphate isomerase A: rpiA (C1I91_04280); ribose 5-phosphate isomerase B: rpiB (C1I91_07100).
13. From the product of step 11: D-Xylulose 5-phosphate => D-Ribulose 5-phosphate. D-Ribulose 5-phosphate <=> D-Xylulose 5-phosphate (R01529, EC 5.1.3.1). Catalysed by ribulose-phosphate 3-epimerase: C1I91_17295.
14. D-Ribulose 5-phosphate => D-Ribulose 1,5-bisphosphate. Reaction R01523. No gene is listed for this step.

Further reactions:
* Pyruvate => Phosphoenolpyruvate. ATP + Pyruvate + Orthophosphate <=> AMP + Phosphoenolpyruvate + Diphosphate (R00206, EC 2.7.9.1). Catalysed by pyruvate, orthophosphate dikinase: C1I91_08805.
